D-Amino acid metabolism - Ehrlichia japonica
KEGG pathway ehh00470
Organism: Ehrlichia japonica (Prokaryotes > Bacteria > Alphaproteobacteria > Ehrlichia)
The steps and any description are KEGG's general ones. This genome's genes are matched to them by orthology.
Class: Metabolism > Metabolism of other amino acids

[Reactions]
D-Glutamine => D-Glutamate. D-Glutamine + H2O <=> D-Glutamate + Ammonia (R01579, EC 3.5.1.2). Catalysed by phosphoribosylformylglycinamidine synthase subunit PurQ / glutaminase: EHF_0313.
LL-2,6-Diaminoheptanedioate <=> meso-2,6-Diaminoheptanedioate (R02735, EC 5.1.1.7). Catalysed by diaminopimelate epimerase: dapF (EHF_0983).
meso-2,6-Diaminoheptanedioate => L-Lysine. meso-2,6-Diaminoheptanedioate <=> L-Lysine + CO2 (R00451, EC 4.1.1.20). Catalysed by diaminopimelate decarboxylase: EHF_0429.
